Kievitone biosynthesis

Organism: Oryza meyeriana var. granulata
Source: Plant Reactome R-OGR-1119569

Inferred computationally, by protein orthology, from the curated rice pathway; names of forms and residue numbers follow that pathway's proteins.

Parent pathway: Secondary metabolism

Steps:

(1) 2'-hydroxygenistein+dimethylallyl-PP->2,3-dehydrokievitone+diphosphate
Equation: 2'-hydroxygenistein + DMAPP -> 2,3-dehydrokievitone + PPi
Takes place in: cytosol
Enzyme or catalyst: Homologues of polyprenyl synthetase (LOC_OS01G50760.1) [plastid stroma], dimethylallyltranstransferase activity (EC 2.5.1.1)
Where:
  DMAPP = prenyl diphosphate
  Homologues of polyprenyl synthetase (LOC_OS01G50760.1) = any of GrLcomp98920_c0_seq4, GrLcomp100746_c0_seq1, GrLcomp100746_c0_seq2, GrLcomp98920_c0_seq1, GrLcomp98920_c0_seq2, GrLcomp89446_c0_seq1, GrLcomp88952_c0_seq1, GrLcomp29579_c0_seq1, GrLcomp98920_c0_seq3, GrLcomp29544_c0_seq1

Genes (10): GrLcomp100746_c0_seq1, GrLcomp100746_c0_seq2, GrLcomp29544_c0_seq1, GrLcomp29579_c0_seq1, GrLcomp88952_c0_seq1, GrLcomp89446_c0_seq1, GrLcomp98920_c0_seq1, GrLcomp98920_c0_seq2, GrLcomp98920_c0_seq3, GrLcomp98920_c0_seq4